# Cell wall organisation > cellulose > cellulose synthase complex (CSC) > CSC trafficking > regulatory protein (SHOU4)

Organism: Solanum lycopersicum
Source: MapMan bin assignment (PLAZA 5.0)

Genes assigned to this bin (2):
- LOC101257147 (uncharacterized membrane protein At1g16860)
- LOC101264303 (uncharacterized membrane protein At1g16860)

Identifier: 21.1.1.3.1
Parent bin: Cell wall organisation > cellulose > cellulose synthase complex (CSC) > CSC trafficking
